Organism: Streptococcus sanguinis SK36. Proteins placed by automatic annotation (unreviewed entries).

Sub-pathway: phosphatidylglycerol from CDP-diacylglycerol
Step 1 of 2: CDP-diacylglycerol--glycerol-3-phosphate 1-phosphatidyltransferase (EC 2.7.8.5). Genes: pgsA (SSA_2368, A3CRC0)
  a CDP-1,2-diacyl-sn-glycerol + sn-glycerol 3-phosphate = a 1,2-diacyl-sn-glycero-3-phospho-(1'-sn-glycero-3'-phosphate) + CMP + H(+) [RHEA:12593]

Pathway: phosphatidylglycerol biosynthesis (phospholipid metabolism) in Streptococcus sanguinis SK36.
